Protein processing in endoplasmic reticulum - Ixodes scapularis (black-legged tick)
KEGG pathway isc04141
Organism: Ixodes scapularis (black-legged tick) (Eukaryotes > Animals > other Arthropods > Chelicerates)
Derived from the reference map by orthology, which does not show that the pathway is active here.
Class: Genetic Information Processing > Folding, sorting and degradation

The endoplasmic reticulum (ER) is a subcellular organelle where proteins are folded with the help of lumenal chaperones. Newly synthesized peptides enter the ER via the sec61 pore and are glycosylated. Correctly folded proteins are packaged into transport vesicles that shuttle them to the Golgi complex. Misfolded proteins are retained within the ER lumen in complex with molecular chaperones. Proteins that are terminally misfolded bind to BiP and are directed toward degradation through the proteasome in a process called ER-associated degradation (ERAD). Accumulation of misfolded proteins in the ER causes ER stress and activates a signaling pathway called the unfolded protein response (UPR). In certain severe situations, however, the protective mechanisms activated by the UPR are not sufficient to restore normal ER function and cells die by apoptosis.

Interactions and regulation (reference wiring, genes placed by orthology)
8033203 [BCAP31] binds the complex of 8035198 [SSR3] + Sec61alpha/Sec61beta.
Ask1 activates 8031980 [MAP2K7].
8031980 [MAP2K7] activates bsk.

Genes
Sec61alpha (120839370): protein transport protein Sec61 subunit alpha [K10956]
Sec61beta (8043498): protein transport protein Sec61 subunit beta [K09481]
Sec63 (8030240): translocation protein SEC63 homolog [K09540]
OstDelta (115324651): dolichyl-diphosphooligosaccharide--protein glycosyltransferase subunit 2 [K12667]
Dad1 (8024391): dolichyl-diphosphooligosaccharide--protein glycosyltransferase subunit DAD1 [K12668]
Ost48 (8029943): dolichyl-diphosphooligosaccharide--protein glycosyltransferase 48 kDa subunit [K12670]
Stt3A (115319911): dolichyl-diphosphooligosaccharide--protein glycosyltransferase subunit STT3A [K07151; EC 2.4.99.18]
Stt3B (8039949): dolichyl-diphosphooligosaccharide--protein glycosyltransferase subunit STT3B isoform X1 [K07151; EC 2.4.99.18]
8028475: oligosaccharyltransferase complex subunit OSTC [K26501]
kud (8027925): transmembrane protein 258 [K26502]
8032416: protein KRTCAP2 homolog [K28202]
Hsc70-3 (8051659): endoplasmic reticulum chaperone BiP [K09490; EC 5.6.1.10]
shv (8035719): dnaJ homolog shv [K09517]
P58IPK (8025291): dnaJ homolog subfamily C member 3 [K09523]
Gp93 (8039070): endoplasmin [K09487]
8040621: vesicular integral-membrane protein VIP36 [K10082]
Sar1 (8028474): GTP-binding protein SAR1b [K07953; EC 3.6.5.-]
Sec23 (8027544): protein transport protein Sec23A [K14006]
8050741: ER degradation-enhancing alpha-mannosidase-like protein 1 [K10084]
CaBP1 (115320057): protein disulfide-isomerase A6 homolog [K09584; EC 5.3.4.1]
8035198: translocon-associated protein subunit gamma [K13251]
8033203: B-cell receptor-associated protein 31 isoform X1 [K14009]
TRAM (8025151): translocating chain-associated membrane protein 1-like 1 [K14010]
Der-1 (8034250): derlin-1 [K11519]
Der-2 (8053835): derlin-2 [K13989]
115317645: transitional endoplasmic reticulum ATPase [K13525]
120848101: transitional endoplasmic reticulum ATPase [K13525]
121834690: ubiquitin recognition factor in ER-associated degradation protein 1-like [K14016]
8041379: ubiquitin recognition factor in ER-associated degradation protein 1 [K14016]
115312539: heat shock protein 68-like [K03283]
115312541: heat shock protein 68-like [K03283]
115321088: heat shock protein 68-like [K03283]
115323617: heat shock protein 68-like [K03283]
115323629: heat shock protein 68-like [K03283]
115323694: heat shock protein 68 [K03283]
121835372: heat shock protein 68-like [K03283]
8024675: heat shock protein 68-like [K03283]
8027107: heat shock 70 kDa protein cognate 4 [K03283]
8033225: heat shock protein 68-like [K03283]
8037153: heat shock protein 70 B2 [K03283]
8042924: heat shock protein 68-like [K03283]
8043999: heat shock protein 68 [K03283]
Droj2 (8039711): dnaJ homolog subfamily A member 1 [K09502]
8034342: dnaJ homolog subfamily A member 2 [K09503]
8050455: dnaJ homolog subfamily B member 14 [K09518]
8043849: dnaJ homolog subfamily C member 5 isoform X1 [K09525]
Hsp83 (8041558): heat shock protein HSP 90-alpha [K04079]
eIF2alpha (120841466): eukaryotic translation initiation factor 2 subunit 1 [K03237]
Ask1 (8026620): mitogen-activated protein kinase kinase kinase 15 isoform X1 [K04426; EC 2.7.11.25]
8031980: dual specificity mitogen-activated protein kinase kinase 7 [K04431; EC 2.7.12.2]
bsk (8034306): stress-activated protein kinase JNK isoform X5 [K04440; EC 2.7.11.24]
8030475: E3 ubiquitin-protein ligase MARCHF6 isoform X1 [K10661; EC 2.3.2.27]
8037655: ubiquitin-conjugating enzyme E2 J2-like [K04554; EC 2.3.2.23]
8039320: ubiquitin-conjugating enzyme E2 J2 [K04554; EC 2.3.2.23]
Ube2g1 (8031593): ubiquitin-conjugating enzyme E2 G1 [K10575; EC 2.3.2.23]
Ubc7 (115310489): ubiquitin-conjugating enzyme E2 G2 isoform X1 [K04555; EC 2.3.2.23]
8034653: E3 ubiquitin-protein ligase synoviolin [K10601; EC 2.3.2.27]
120840187: E3 ubiquitin-protein ligase RNF185-like [K10666; EC 2.3.2.27]
8044133: E3 ubiquitin-protein ligase RNF185 [K10666; EC 2.3.2.27]
8026257: LOW QUALITY PROTEIN: E3 ubiquitin-protein ligase AMFR [K10636; EC 2.3.2.36]
STUB1 (8034501): E3 ubiquitin-protein ligase CHIP [K09561; EC 2.3.2.27]
eff (115325376): ubiquitin-conjugating enzyme E2-17 kDa [K06689; EC 2.3.2.23]
115326523: ubiquitin-conjugating enzyme E2-17 kDa-like [K06689; EC 2.3.2.23]
8040195: ubiquitin-conjugating enzyme E2-17 kDa-like [K06689; EC 2.3.2.23]
8052988: ubiquitin-conjugating enzyme E2-17 kDa [K06689; EC 2.3.2.23]
Roc1a (8053429): RING-box protein 1A [K03868; EC 2.3.2.32]
Cul1 (8039435): cullin-1 [K03347]
SkpA (8023609): S-phase kinase-associated protein 1 [K03094]
